Succinyl-CoA degradation in Baryphthengus martii

Class: Ketone metabolism. Proteins placed by automatic annotation (unreviewed entries).

Other members. Genes: Oxct1 (BARMAR_R09805, A0A7K9EA02)
